MapMan bin: Protein biosynthesis > organelle machinery > plastidial ribosome > large ribosomal subunit proteome > component psRPL18
Species: Lotus japonicus
Database: MapMan bin assignment (PLAZA 5.0)
Identifier: 17.7.2.1.16
Parent bin: Protein biosynthesis > organelle machinery > plastidial ribosome > large ribosomal subunit proteome

Genes assigned to this bin (1):
- Lj6g0020934
